Arginine biosynthesis - Parabacteroides absconsus
KEGG pathway pabc00220
Organism: Parabacteroides absconsus (Prokaryotes > Bacteria > Bacteroidota > Parabacteroides)
Derived from the reference map by orthology, which does not show that the pathway is active here.
Only part of this genome's gene assignments is listed here.
Class: Metabolism > Amino acid metabolism

[Ornithine biosynthesis, glutamate => ornithine (module M00028, partly present)]
Step 1: L-Glutamate => N-Acetyl-L-glutamate. Reaction R00259.
Step 2: N-Acetyl-L-glutamate => N-Acetyl-L-glutamate 5-phosphate. ATP + N-Acetyl-L-glutamate <=> ADP + N-Acetyl-L-glutamate 5-phosphate (R02649, EC 2.7.2.8). Catalysed by acetylglutamate kinase: argB (NEE14_008105).
Step 3: N-Acetyl-L-glutamate 5-phosphate => N-Acetyl-L-glutamate 5-semialdehyde. N-Acetyl-L-glutamate 5-semialdehyde + Orthophosphate + NADP+ <=> N-Acetyl-L-glutamate 5-phosphate + NADPH + H+ (R03443, EC 1.2.1.38). Catalysed by N-acetyl-gamma-glutamyl-phosphate reductase: argC (NEE14_000275).
Step 4: N-Acetyl-L-glutamate 5-semialdehyde => N-Acetylornithine. N-Acetylornithine + 2-Oxoglutarate <=> N-Acetyl-L-glutamate 5-semialdehyde + L-Glutamate (R02283, EC 2.6.1.11). Catalysed by acetylornithine/N-succinyldiaminopimelate aminotransferase: NEE14_000270.
Step 5: N-Acetylornithine => L-Ornithine. Reaction R00669 or R02282.

[Further reactions]
* N-(L-Arginino)succinate => L-Arginine + Fumarate. N-(L-Arginino)succinate <=> Fumarate + L-Arginine (R01086, EC 4.3.2.1). Catalysed by argininosuccinate lyase: argH (NEE14_009805).
* L-Glutamine => Carbamoyl phosphate. 2 ATP + L-Glutamine + HCO3- + H2O <=> 2 ADP + Orthophosphate + L-Glutamate + Carbamoyl phosphate (R00575, EC 6.3.5.5). Catalysed by carbamoyl-phosphate synthase large subunit: carB (NEE14_002020), carB (NEE14_008980); carbamoyl-phosphate synthase small subunit: carA (NEE14_002015).
* L-Glutamine => Ammonia. L-Glutamine + H2O <=> L-Glutamate + Ammonia (R00256, EC 6.3.5.5). Catalysed by carbamoyl-phosphate synthase large subunit: carB; carbamoyl-phosphate synthase small subunit: carA.
* 2-Oxoglutarate => L-Glutamate. L-Aspartate + 2-Oxoglutarate <=> Oxaloacetate + L-Glutamate (R00355, EC 2.6.1.1). Catalysed by aspartate aminotransferase: NEE14_013825, NEE14_015675.
